DTTP biosynthesis in Sharpea azabuensis

Class: Pyrimidine metabolism. Proteins placed by automatic annotation (unreviewed entries).

Member: thymidylate synthase (EC 2.1.1.45). Genes: thyA (SAMN04487834_105211, A0A1H6W401)
  dUMP + (6R)-5,10-methylene-5,6,7,8-tetrahydrofolate = 7,8-dihydrofolate + dTMP [RHEA:12104]
